Hydrogen sulfide biosynthesis in Komagataella pastoris

Class: Sulfur metabolism. Proteins placed by automatic annotation (unreviewed entries).

Sub-pathway: sulfite from sulfate
Step 1 of 3: sulfate adenylyltransferase (EC 2.7.7.4). Genes: MET3 (ATY40_BA7500813, A0A1B2J9A8)
  sulfate + ATP + H(+) = adenosine 5'-phosphosulfate + diphosphate [RHEA:18133]
Step 2 of 3: adenylyl-sulfate kinase (EC 2.7.1.25). Genes: MET14 (ATY40_BA7503881, A0A1B2JGM2)
  adenosine 5'-phosphosulfate + ATP = 3'-phosphoadenylyl sulfate + ADP + H(+) [RHEA:24152]
